Mineral absorption - Myotis yumanensis (Yuma myotis)
KEGG pathway myum04978
Organism: Myotis yumanensis (Yuma myotis) (Eukaryotes > Animals > Mammals > Chiroptera)
The steps and any description are KEGG's general ones. This genome's genes are matched to them by orthology.
Class: Organismal Systems > Digestive system

Minerals are one of the five fundamental groups of nutrients needed to sustain life. Of the minerals, calcium plays innumerable roles in our bodies, serving as a main component of bone as well as an intracellular messenger in muscle contraction/relaxation, neural networks, the immune system, and endocrine/exocrine cells. Iron, copper, and other metals are required for redox reactions (as cofactors) and for oxygen transport and binding (in hemoglobin and myoglobin). Many enzymes require specific metal atoms to complete their catalytic functions. Animal tissues need moderate quantities of some elements (Ca, P, K, Na, Mg, S, and Cl) and trace amounts of others (Mn, Fe, I, Co, Cr, Cu, Zn, and Se). The minerals are absorbed by either passive or active transport systems through the intestinal mucosa, often using specialized transport proteins, such as ferritin for Fe3+ and vitamin D-induced protein for calcium.

[Interactions and regulation (reference wiring, genes placed by orthology)]
- Key: -> activation, -| inhibition, => induced expression, =| repressed expression, --- binding, -+- dissociation, ..> indirect effect, -/- lost interaction, ... state change.
- Calcitriol --- VDR
- VDR => TRPV6; S100G; ATP2B4 group (ATP2B4, ATP2B1, ATP2B2, 138998788 [ATP2B]); SLC8A2/SLC8A3/SLC8A1
- Calcium cation --- S100G
- S100G -+- Calcium cation
- SLC40A1 --- HEPHL1
- Copper --- ATOX1

[Genes]
- HMOX1 (139007508): heme oxygenase 1 [K00510; EC 1.14.14.18]
- FTH1 (139018607): ferritin heavy chain [K00522; EC 1.16.3.1]
- 139021137: ferritin heavy chain [K00522; EC 1.16.3.1]
- FXYD2 (139017549): sodium/potassium-transporting ATPase subunit gamma (FXYD domain-containing ion transport regulator 2) [K01538]
- ATP1A1 (138995867): sodium/potassium-transporting ATPase subunit alpha [K01539; EC 7.2.2.13]
- 138996038: sodium/potassium-transporting ATPase subunit alpha [K01539; EC 7.2.2.13]
- ATP1A4 (138996348): sodium/potassium-transporting ATPase subunit alpha [K01539; EC 7.2.2.13]
- ATP1A3 (138996712): sodium/potassium-transporting ATPase subunit alpha [K01539; EC 7.2.2.13]
- ATP1B2 (138994118): sodium/potassium-transporting ATPase subunit beta [K01540]
- ATP1B1 (138996013): sodium/potassium-transporting ATPase subunit beta [K01540]
- ATP1B3 (139022403): sodium/potassium-transporting ATPase subunit beta [K01540]
- TRPV6 (139016275): transient receptor potential cation channel subfamily V member 6 [K04975]
- TRPM6 (139021180): transient receptor potential cation channel subfamily M member 6 [K04981; EC 2.7.11.1]
- TRPM7 (139015313): transient receptor potential cation channel subfamily M member 7 [K04982; EC 2.7.11.1]
- CLCN2 (139004041): chloride channel 2 [K05011]
- SLC6A19 (139008587): solute carrier family 6 (neurotransmitter transporter) member 19 [K05334]
- SLC8A2 (138999859): (RefSeq) sodium\/calcium exchanger 2 isoform X1 [K05849]
- SLC8A3 (139012033): (RefSeq) sodium\/calcium exchanger 3 isoform X1 [K05849]
- SLC8A1 (139019843): (RefSeq) sodium\/calcium exchanger 1 isoform X1 [K05849]
- ATP2B4 (138995905): P-type Ca2+ transporter type 2B [K05850; EC 7.2.2.10]
- 138998788: P-type Ca2+ transporter type 2B [K05850; EC 7.2.2.10]
- ATP2B1 (139006862): P-type Ca2+ transporter type 2B [K05850; EC 7.2.2.10]
- ATP2B2 (139022451): P-type Ca2+ transporter type 2B [K05850; EC 7.2.2.10]
- ATOX1 (139010299): copper chaperone [K07213]
- CYBRD1 (139015238): plasma membrane ascorbate-dependent reductase [K08370; EC 7.2.1.3]
- VDR (139007191): vitamin D3 receptor [K08539]
- SLC9A3 (139008595): solute carrier family 9 (sodium/hydrogen exchanger), member 3 [K12040]
- 138997601: solute carrier family 5 (sodium/glucose cotransporter), member 1 [K14158]
- SLC5A1 (138997924): solute carrier family 5 (sodium/glucose cotransporter), member 1 [K14158]
- SLC46A1 (138993749): MFS transporter, PCFT/HCP family, solute carrier family 46 (folate transporter), member 1 [K14613]
- SLC40A1 (139014853): solute carrier family 40 (iron-regulated transporter), member 1 [K14685]
- SLC31A1 (139020847): solute carrier family 31 (copper transporter), member 1 [K14686]
- SLC30A1 (138995566): solute carrier family 30 (zinc transporter), member 1 [K14688]
- SLC26A6 (138992432): solute carrier family 26 (sulfate anion transporter), member 6 [K14704]
- SLC26A9 (138995620): solute carrier family 26 (sulfate anion transporter), member 9 [K14706]
- SLC39A4 (138993354): solute carrier family 39 (zinc transporter), member 4 [K14710]
- S100G (139004364): protein S100-G [K14734]
- HEPHL1 (139018240): hephaestin [K14735; EC 1.16.3.1]
- STEAP1 (139016944): (RefSeq) STEAP1 protein isoform X1 [K14737; EC 1.16.1.-]
- STEAP2 (139016327): (RefSeq) metalloreductase STEAP2 [K14738; EC 1.16.1.-]
- ATP7B (139006649): P-type Cu+ transporter [K17686; EC 7.2.2.8]
- SLC11A2 (139007134): natural resistance-associated macrophage protein 2 [K21398]
